Pathway: Methane metabolism - Paraoerskovia sediminicola
KEGG pathway psek00680
Organism: Paraoerskovia sediminicola (Prokaryotes > Bacteria > Actinomycetota > Paraoerskovia)
Genes are placed on KEGG's reference pathway by orthology. The organism may not use every step.
Class: Metabolism > Energy metabolism

Methane is metabolized principally by methanotrophs and methanogens in the global carbon cycle. Methanotrophs consume methane as the only source of carbon, while methanogens produce methane as a metabolic byproduct. Methylotrophs, which are microorganisms that can obtain energy for growth by oxidizing one-carbon compounds, such as methanol and methane, are situated between methanotrophs and methanogens. Methanogens can obtain energy for growth by converting a limited number of substrates to methane under anaerobic conditions. Three types of methanogenic pathways are known: CO2 to methane, methanol to methane, and acetate to methane. Methanogens use 2-mercaptoethanesulfonate (CoM; coenzyme M) as the terminal methyl carrier in methanogenesis and have four enzymes for CoM biosynthesis. Coenzyme B-Coenzyme M heterodisulfide reductase (Hdr), requiring for the final reaction steps of methanogenic pathway, is divided into two types: cytoplasmic HdrABC in most methanogens and membrane-bound HdrED in Methanosarcina species. In methanotrophs and methyltrophs methane is oxidized to form formaldehyde, which is at the diverging point for further oxidation to CO2 for energy source and assimilation for biosynthesis. There are three pathways that convert formaldehyde to C2 or C3 compounds: serine pathway, ribulose monophosphate pathway, and xylulose monophosphate pathway. The first two pathways are found in prokaryotes and the third is found in yeast. As a special case of methylotrophs, various amines can be used as carbon sources in trimethylamine metabolism.

Serine biosynthesis, glycerate-3P => serine (module M00020, complete in this genome):
(1) 3-Phospho-D-glycerate => 3-Phosphonooxypyruvate. 3-Phospho-D-glycerate + NAD+ <=> 3-Phosphonooxypyruvate + NADH + H+ (R01513, EC 1.1.1.95). Catalysed by D-3-phosphoglycerate dehydrogenase / 2-oxoglutarate reductase: GCM125_09630, serA (GCM125_31630).
(2) 3-Phosphonooxypyruvate => O-Phospho-L-serine. O-Phospho-L-serine + 2-Oxoglutarate <=> 3-Phosphonooxypyruvate + L-Glutamate (R04173, EC 2.6.1.52). Catalysed by phosphoserine aminotransferase: GCM125_19720.
(3) O-Phospho-L-serine => L-Serine. O-Phospho-L-serine + H2O <=> L-Serine + Orthophosphate (R00582, EC 3.1.3.3). Catalysed by phosphoserine phosphatase: GCM125_30370.

F420 biosynthesis, archaea (module M00378, partly present):
(1) 5-Amino-6-(1-D-ribitylamino)uracil => 5-Amino-5-(4-hydroxybenzyl)-6-(D-ribitylimino)-5,6-dihydrouracil. Reaction R12161. No gene is listed for this step.
(2) 5-Amino-5-(4-hydroxybenzyl)-6-(D-ribitylimino)-5,6-dihydrouracil => 7,8-Didemethyl-8-hydroxy-5-deazariboflavin. Reaction R12162. No gene is listed for this step.
(3) New starting compound: (2S)-2-Phospholactate => (2S)-Lactyl-2-diphospho-5'-guanosine. (2S)-2-Phospholactate + GTP <=> (2S)-Lactyl-2-diphospho-5'-guanosine + Diphosphate (R09397, EC 2.7.7.68). Catalysed by 2-phospho-L-lactate/phosphoenolpyruvate guanylyltransferase: cofC_1 (GCM125_00160), cofC_2 (GCM125_32850).
(4) (2S)-Lactyl-2-diphospho-5'-guanosine + 7,8-Didemethyl-8-hydroxy-5-deazariboflavin => Coenzyme F420-0. 7,8-Didemethyl-8-hydroxy-5-deazariboflavin + (2S)-Lactyl-2-diphospho-5'-guanosine <=> Coenzyme F420-0 + GMP (R09398, EC 2.7.8.28). Catalysed by LPPG:FO 2-phospho-L-lactate transferase: cofD_1 (GCM125_00150), cofD_2 (GCM125_32840).
(5) Coenzyme F420-0 => Coenzyme F420-1. Coenzyme F420-0 + GTP + L-Glutamate <=> Coenzyme F420-1 + GDP + Orthophosphate (R09399, EC 6.3.2.31). Catalysed by dehydro coenzyme F420 reductase / coenzyme F420-0:L-glutamate ligase / coenzyme F420-1:gamma-L-glutamate ligase: GCM125_00170, GCM125_32860.
(6) Coenzyme F420-1 => Coenzyme F420. Coenzyme F420-1 + GTP + L-Glutamate <=> Coenzyme F420 + GDP + Orthophosphate (R09400, EC 6.3.2.34). Catalysed by dehydro coenzyme F420 reductase / coenzyme F420-0:L-glutamate ligase / coenzyme F420-1:gamma-L-glutamate ligase: GCM125_00170, GCM125_32860.

Formaldehyde assimilation, ribulose monophosphate pathway (module M00345, partly present):
(1) D-Ribulose 5-phosphate + Formaldehyde => D-arabino-Hex-3-ulose 6-phosphate. Reaction R05338. No gene is listed for this step.
(2) D-arabino-Hex-3-ulose 6-phosphate => D-Fructose 6-phosphate. Reaction R05339. No gene is listed for this step.
(3) D-Fructose 6-phosphate => D-Fructose 1,6-bisphosphate. ATP + D-Fructose 6-phosphate <=> ADP + D-Fructose 1,6-bisphosphate (R00756, EC 2.7.1.11). Catalysed by ATP-dependent phosphofructokinase / diphosphate-dependent phosphofructokinase: GCM125_28480.
(4) D-Fructose 1,6-bisphosphate <=> D-Glyceraldehyde 3-phosphate. D-Fructose 1,6-bisphosphate <=> Glycerone phosphate + D-Glyceraldehyde 3-phosphate (R01068, EC 4.1.2.13). Catalysed by fructose-bisphosphate aldolase, class II: GCM125_08910.

Further reactions:
Glycine => L-Serine. 5,10-Methylenetetrahydrofolate + Glycine + H2O <=> Tetrahydrofolate + L-Serine (R00945, EC 2.1.2.1). Catalysed by glycine hydroxymethyltransferase: glyA (GCM125_03480).
2-Phospho-D-glycerate <=> Phosphoenolpyruvate. 2-Phospho-D-glycerate <=> Phosphoenolpyruvate + H2O (R00658, EC 4.2.1.11). Catalysed by enolase 1/2/3: eno_1 (GCM125_12440), eno_2 (GCM125_20530).
Phosphoenolpyruvate => Oxaloacetate. Orthophosphate + Oxaloacetate <=> H2O + Phosphoenolpyruvate + CO2 (R00345, EC 4.1.1.31). Catalysed by phosphoenolpyruvate carboxylase: GCM125_10350.
Oxaloacetate => (S)-Malate. (S)-Malate + NAD+ <=> Oxaloacetate + NADH + H+ (R00342, EC 1.1.1.37). Catalysed by malate dehydrogenase: mdh (GCM125_03620).
Acetate <=> Acetyl phosphate. ATP + Acetate <=> ADP + Acetyl phosphate (R00315, EC 2.7.2.1). Catalysed by acetate kinase: GCM125_04340.
Acetyl phosphate <=> Acetyl-CoA. Acetyl-CoA + Orthophosphate <=> CoA + Acetyl phosphate (R00230, EC 2.3.1.8). Catalysed by phosphate acetyltransferase: GCM125_04330.
Acetate <=> Acetyl-CoA. ATP + Acetate + CoA <=> AMP + Diphosphate + Acetyl-CoA (R00235, EC 6.2.1.1). Catalysed by acetyl-CoA synthetase: acsA (GCM125_08040).
(2R)-3-Sulfolactate => 3-Sulfopyruvate. (2R)-3-Sulfolactate + NAD+ <=> 3-Sulfopyruvate + NADH + H+ (R07136, EC 1.1.1.37). Catalysed by malate dehydrogenase: mdh.
L-Serine => 5,10-Methylenetetrahydromethanopterin. L-Serine + 5,6,7,8-Tetrahydromethanopterin <=> 5,10-Methylenetetrahydromethanopterin + Glycine + H2O (R09099, EC 2.1.2.1). Catalysed by glycine hydroxymethyltransferase: glyA.
2-Phospho-D-glycerate <=> 3-Phospho-D-glycerate (R01518, EC 5.4.2.11). Catalysed by 2,3-bisphosphoglycerate-dependent phosphoglycerate mutase: gpm (GCM125_19170).
Phosphoenolpyruvate => Enolpyruvoyl-2-diphospho-5'-guanosine. Phosphoenolpyruvate + GTP <=> Enolpyruvoyl-2-diphospho-5'-guanosine + Diphosphate (R12646, EC 2.7.7.105). Catalysed by 2-phospho-L-lactate/phosphoenolpyruvate guanylyltransferase: cofC_1, cofC_2.
Enolpyruvoyl-2-diphospho-5'-guanosine + 7,8-Didemethyl-8-hydroxy-5-deazariboflavin => Dehydro coenzyme F420-0. Enolpyruvoyl-2-diphospho-5'-guanosine + 7,8-Didemethyl-8-hydroxy-5-deazariboflavin <=> GMP + Dehydro coenzyme F420-0 (R12648, EC 2.7.8.28). Catalysed by LPPG:FO 2-phospho-L-lactate transferase: cofD_1, cofD_2.
Dehydro coenzyme F420-0 => Coenzyme F420-0. Coenzyme F420-0 + FMN <=> Dehydro coenzyme F420-0 + Reduced FMN (R12720, EC 1.3.8.17). Catalysed by dehydro coenzyme F420 reductase / coenzyme F420-0:L-glutamate ligase / coenzyme F420-1:gamma-L-glutamate ligase: GCM125_00170, GCM125_32860.

Modules complete in this genome:
Serine biosynthesis, glycerate-3P => serine (M00020)
